One subsystem of EMBL GEMs Thalassospira alkalitolerans JCM 18968, a genome-scale metabolic model of Thalassospira alkalitolerans JCM 18968: 3 reactions and 4 genes.
The model file names no subsystems; reactions are grouped by the subsystem or pathway that their identifiers have in BiGG, VMH, KEGG or MetaCyc, so a group may be only a fragment of its pathway.

1. Acyl-CoA dehydrogenase (butanoyl-CoA), EC 1.3.99.2
   Crotonoyl-CoA + H+ + NADH -> Butanoyl-CoA + NAD+  (cytosol)
   Genes: WP_085617002.1 or WP_085617215.1

2. Acyl-CoA dehydrogenase (hexanoyl-CoA), EC 1.3.1.44
   H+ + Trans-Hex-2-enoyl-CoA + NADH -> Hexanoyl-CoA (n-C6:0CoA) + NAD+  (cytosol)
   Genes: WP_085617215.1

3. Fatty acid  CoA ligase  tetradecanoate
   ATP + CoA + Tetradecanoate (n-C14:0) -> AMP + Diphosphate + Tetradecanoyl-CoA (n-C14:0CoA)  (cytosol)
   Genes: WP_085614809.1 or WP_085618585.1

Subsystem: Fatty Acid Degradation